Organism: Chitinophaga niabensis. Proteins placed by automatic annotation (unreviewed entries).

Sub-pathway: glutaryl-CoA from L-lysine
Step 6 of 6: dihydrolipoyllysine-residue succinyltransferase (EC 2.3.1.61). Genes: SAMN04488055_5342 (A0A1N6K9B3)
  N(6)-[(R)-dihydrolipoyl]-L-lysyl-[protein] + succinyl-CoA = N(6)-[(R)-S(8)-succinyldihydrolipoyl]-L-lysyl-[protein] + CoA [RHEA:15213]

Pathway: L-lysine degradation via saccharopine pathway (amino-acid degradation) in Chitinophaga niabensis.
